Vesicle trafficking > Golgi-ER retrograde trafficking > vesicle tethering > DSL1 tethering complex > component MIP3
Chenopodium quinoa, MapMan bin assignment (PLAZA 5.0)

Identifier: 22.2.3.2.4
Parent bin: Vesicle trafficking > Golgi-ER retrograde trafficking > vesicle tethering > DSL1 tethering complex

Genes assigned to this bin (2):
- AUR62029599
- AUR62041733
